Organism: Actinomyces slackii. Proteins placed by automatic annotation (unreviewed entries).

Sub-pathway: D-ribulose 5-phosphate from D-glucose 6-phosphate (oxidative stage)
Step 1 of 3: glucose-6-phosphate dehydrogenase (NADP(+)) (EC 1.1.1.49); glucose-6-phosphate dehydrogenase [NAD(P)(+)] (EC 1.1.1.363). Genes: zwf (NCTC11923_01891, A0A3S5EMA1)
  D-glucose 6-phosphate + NADP(+) = 6-phospho-D-glucono-1,5-lactone + NADPH + H(+) [RHEA:15841]
Step 2 of 3: 6-phosphogluconolactonase (EC 3.1.1.31). Genes: pgl (NCTC11923_01889, A0A3S4WL24)
  6-phospho-D-glucono-1,5-lactone + H2O = 6-phospho-D-gluconate + H(+) [RHEA:12556]
Step 3 of 3: phosphogluconate dehydrogenase (NADP(+)-dependent, decarboxylating) (EC 1.1.1.44). Genes: gnd (NCTC11923_01892, A0A448KE82)
  6-phospho-D-gluconate + NADP(+) = D-ribulose 5-phosphate + CO2 + NADPH [RHEA:10116]

Pathway: pentose phosphate pathway (carbohydrate degradation) in Actinomyces slackii.
